UDP-N-acetyl-alpha-D-glucosamine biosynthesis in Bucco capensis

Class: Nucleotide-sugar biosynthesis. Proteins placed by automatic annotation (unreviewed entries).

Sub-pathway: N-acetyl-alpha-D-glucosamine 1-phosphate from alpha-D-glucosamine 6-phosphate (route I)
Step 1 of 2: glucosamine-phosphate N-acetyltransferase (EC 2.3.1.4). Genes: Gnpnat1 (BUCCAP_R14482, A0A7K9HUE3)
  D-glucosamine 6-phosphate + acetyl-CoA = N-acetyl-D-glucosamine 6-phosphate + CoA + H(+) [RHEA:10292]
Step 2 of 2: phosphoacetylglucosamine mutase (EC 5.4.2.3). Genes: Pgm3 (BUCCAP_R08260, A0A7K9I8K9)
  N-acetyl-alpha-D-glucosamine 1-phosphate = N-acetyl-D-glucosamine 6-phosphate [RHEA:23804]

Sub-pathway: alpha-D-glucosamine 6-phosphate from D-fructose 6-phosphate
Step 1 of 1: glutamine--fructose-6-phosphate transaminase (isomerizing) (EC 2.6.1.16). Genes: Gfpt1 (BUCCAP_R03992, A0A7K9H7M5), Gfpt2 (BUCCAP_R00296, A0A7K9I7P9)
  D-fructose 6-phosphate + L-glutamine = D-glucosamine 6-phosphate + L-glutamate [RHEA:13237]
